Dioxin degradation - Mycobacterium saskatchewanense
KEGG pathway msak00621
Organism: Mycobacterium saskatchewanense (Prokaryotes > Bacteria > Actinomycetota > Mycobacterium)
Projected from a reference pathway through KEGG orthologs, so not all of it need apply to this organism.
Class: Metabolism > Xenobiotics biodegradation and metabolism

## Reactions
* 2-Hydroxy-2,4-pentadienoate => 4-Hydroxy-2-oxopentanoate. 2-Hydroxy-2,4-pentadienoate + H2O <=> 4-Hydroxy-2-oxopentanoate (R02601, EC 4.2.1.80). Catalysed by 2-keto-4-pentenoate hydratase: hsaE (MSAS_28770), MSAS_43760.
* 4-Hydroxy-2-oxopentanoate => Pyruvate + Acetaldehyde. Acetaldehyde + Pyruvate <=> 4-Hydroxy-2-oxopentanoate (R00750, EC 4.1.3.39). Catalysed by 4-hydroxy 2-oxovalerate aldolase: mhpE (MSAS_13470), bphI-2 (MSAS_28750), MSAS_43780.
* Acetaldehyde => Acetyl-CoA. Acetaldehyde + CoA + NAD+ <=> Acetyl-CoA + NADH + H+ (R00228, EC 1.2.1.10). Catalysed by acetaldehyde dehydrogenase: mhpF_1 (MSAS_13460), mhpF_2 (MSAS_28760), MSAS_43770.
